Fatty acid biosynthesis in Novosphingobium marinum

Class: Lipid metabolism. Proteins placed by automatic annotation (unreviewed entries).

Member: enoyl-[acyl-carrier-protein] reductase (NADH) (EC 1.3.1.9). Genes: FHS75_002030 (A0A7Y9XZB2)
  a 2,3-saturated acyl-[ACP] + NAD(+) = a (2E)-enoyl-[ACP] + NADH + H(+) [RHEA:10240]
Member: beta-ketoacyl-[acyl-carrier-protein] synthase III (EC 2.3.1.180). Genes: fabH (FHS75_000664, A0A7Y9XTP1)
  malonyl-[ACP] + acetyl-CoA + H(+) = 3-oxobutanoyl-[ACP] + CO2 + CoA [RHEA:12080]
Member: 3-oxoacyl-[acyl-carrier-protein] reductase (EC 1.1.1.100). Genes: FHS75_000180 (A0A7Z0BU30)
  a (3R)-hydroxyacyl-[ACP] + NADP(+) = a 3-oxoacyl-[ACP] + NADPH + H(+) [RHEA:17397]
Member: beta-ketoacyl-[acyl-carrier-protein] synthase I (EC 2.3.1.41); beta-ketoacyl-[acyl-carrier-protein] synthase II (EC 2.3.1.179). Genes: FHS75_003246 (A0A7Y9XYN8)
  a fatty acyl-[ACP] + malonyl-[ACP] + H(+) = a 3-oxoacyl-[ACP] + holo-[ACP] + CO2 [RHEA:22836]
  (9Z)-hexadecenoyl-[ACP] + malonyl-[ACP] + H(+) = 3-oxo-(11Z)-octadecenoyl-[ACP] + holo-[ACP] + CO2 [RHEA:55040]
Other members. Genes: acpP (FHS75_003245, A0A7Y9XYF4)
